Organism: Melioribacter roseus P3M-2, genome GCF_000279145.1 (Other_Bacteria); 7 of 12 orthologous groups of one pathway present.

- ribA, GTP cyclohydrolase II (COG0807; EC 3.5.4.25): MROS_RS10120 (WP_014856627.1, 405 aa)
- RibD1, Diaminohydroxyphosphoribosylaminopyrimidine deaminase (COG0117; EC 3.5.4.26): MROS_RS02305 (WP_014855119.1, 362 aa), MROS_RS10130 (WP_014856629.1, 149 aa)
- RibD2, 5-amino-6-(5-phosphoribosylamino)uracil reductase (COG1985; EC 1.1.1.193): MROS_RS02305 (WP_014855119.1, 362 aa)
- RibB, 3,4-dihydroxy-2-butanone 4-phosphate synthase (COG0108; EC 4.1.99.12): MROS_RS10120 (WP_014856627.1, 405 aa)
- RibE, 6,7-dimethyl-8-ribityllumazine synthase (COG0054; EC 2.5.1.78): MROS_RS10115 (WP_014856626.1, 154 aa)
- RibC, Riboflavin synthase (COG0307; EC 2.5.1.9): MROS_RS10125 (WP_014856628.1, 211 aa)
- RibF1, FAD synthase (COG0196; EC 2.7.7.2): MROS_RS08860 (WP_014856389.1, 315 aa)
Not found in this genome: gch3 (COG2429), ArfB (COG1402), RibCA (COG1731), RifK (COG1339), RibL (COG0615)

Pathway or system: Riboflavin/FAD biosynthesis.
